L-serine biosynthesis in Alloscardovia omnicolens F0580

Class: Amino-acid biosynthesis. Proteins placed by automatic annotation (unreviewed entries).

Sub-pathway: L-serine from 3-phospho-D-glycerate
Step 2 of 3: phosphoserine transaminase (EC 2.6.1.52). Genes: serC (HMPREF9244_00490, U1QVP1)
  O-phospho-L-serine + 2-oxoglutarate = 3-phosphooxypyruvate + L-glutamate [RHEA:14329]
  4-(phosphooxy)-L-threonine + 2-oxoglutarate = (R)-3-hydroxy-2-oxo-4-phosphooxybutanoate + L-glutamate [RHEA:16573]
Step 3 of 3: phosphoserine phosphatase (EC 3.1.3.3). Genes: HMPREF9244_00829 (U1RA54)
  O-phospho-D-serine + H2O = D-serine + phosphate [RHEA:24873]
  O-phospho-L-serine + H2O = L-serine + phosphate [RHEA:21208]
